A KEGG organism pathway
Organism: Candidatus Methanoplasma termitum (Prokaryotes > Archaea > Thermoplasmatota > Methanoplasma)
The steps and any description are KEGG's general ones. This genome's genes are matched to them by orthology.

[Reactions]
- L-Aspartate => 4-Phospho-L-aspartate. ATP + L-Aspartate <=> ADP + 4-Phospho-L-aspartate (R00480, EC 2.7.2.4). Catalysed by aspartate kinase: Mpt1_c00850.
- Pyruvate + L-Aspartate 4-semialdehyde => (2S,4S)-4-Hydroxy-2,3,4,5-tetrahydrodipicolinate. L-Aspartate 4-semialdehyde + Pyruvate <=> (2S,4S)-4-Hydroxy-2,3,4,5-tetrahydrodipicolinate + H2O (R10147, EC 4.3.3.7). Catalysed by 4-hydroxy-tetrahydrodipicolinate synthase: dapA (Mpt1_c00830).
- (2S,4S)-4-Hydroxy-2,3,4,5-tetrahydrodipicolinate => 2,3,4,5-Tetrahydrodipicolinate. 2,3,4,5-Tetrahydrodipicolinate + NAD+ + H2O <=> (2S,4S)-4-Hydroxy-2,3,4,5-tetrahydrodipicolinate + NADH + H+ (R04198, EC 1.17.1.8). Catalysed by 4-hydroxy-tetrahydrodipicolinate reductase: dapB (Mpt1_c00840).
- (2S,4S)-4-Hydroxy-2,3,4,5-tetrahydrodipicolinate => 2,3,4,5-Tetrahydrodipicolinate. 2,3,4,5-Tetrahydrodipicolinate + NADP+ + H2O <=> (2S,4S)-4-Hydroxy-2,3,4,5-tetrahydrodipicolinate + NADPH + H+ (R04199, EC 1.17.1.8). Catalysed by 4-hydroxy-tetrahydrodipicolinate reductase: dapB.

[Other genes on the map]
- asd1 (Mpt1_c02440): aspartate-semialdehyde dehydrogenase [K00133; EC 1.2.1.11]

This pathway is Monobactam biosynthesis - Candidatus Methanoplasma termitum.
KEGG pathway mear00261
Class: Metabolism > Biosynthesis of other secondary metabolites
